A KEGG organism pathway
Organism: Chryseobacterium fluminis (Prokaryotes > Bacteria > Bacteroidota > Chryseobacterium)
Derived from the reference map by orthology, which does not show that the pathway is active here.

## Reactions
3-Oxo-OPC8-CoA => OPC6-CoA. OPC6-CoA + Acetyl-CoA <=> CoA + 3-Oxo-OPC8-CoA (R07891, EC 2.3.1.16). Catalysed by acetyl-CoA acyltransferase: ODZ84_01505.
3-Oxo-OPC6-CoA => OPC4-CoA. OPC4-CoA + Acetyl-CoA <=> CoA + 3-Oxo-OPC6-CoA (R07895, EC 2.3.1.16). Catalysed by acetyl-CoA acyltransferase: ODZ84_01505.
3-Oxo-OPC4-CoA => (+)-7-Isojasmonic acid CoA. (+)-7-Isojasmonic acid CoA + Acetyl-CoA <=> CoA + 3-Oxo-OPC4-CoA (R07899, EC 2.3.1.16). Catalysed by acetyl-CoA acyltransferase: ODZ84_01505.

The pathway described above: alpha-Linolenic acid metabolism - Chryseobacterium fluminis
KEGG pathway cflu00592
Class: Metabolism > Lipid metabolism
